# Biosynthesis of various plant secondary metabolites - Spirosoma montaniterrae
KEGG pathway smon00999
Organism: Spirosoma montaniterrae (Prokaryotes > Bacteria > Bacteroidota > Spirosoma)
Projected from a reference pathway through KEGG orthologs, so not all of it need apply to this organism.
Class: Metabolism > Biosynthesis of other secondary metabolites

Reactions
* L-Methionine => S-Adenosyl-L-methionine. Orthophosphate + Diphosphate + S-Adenosyl-L-methionine <=> ATP + L-Methionine + H2O (R00177, EC 2.5.1.6). Catalysed by S-adenosylmethionine synthetase: AWR27_00380.
* cis-beta-D-Glucosyl-2-hydroxycinnamate => cis-2-Hydroxycinnamate. cis-beta-D-Glucosyl-2-hydroxycinnamate + H2O <=> cis-2-Hydroxycinnamate + D-Glucose (R04998, EC 3.2.1.21). Catalysed by beta-glucosidase: AWR27_08175.
